PpGpp biosynthesis in Anaerobacillus alkalidiazotrophicus

Class: Purine metabolism. Proteins placed by automatic annotation (unreviewed entries).

Sub-pathway: ppGpp from GTP
Step 1 of 2: GTP diphosphokinase (EC 2.7.6.5). Genes: BKP45_04635 (A0A1S2MB38)
  GTP + ATP = guanosine 3'-diphosphate 5'-triphosphate + AMP [RHEA:22088]

Not placed at a step:
Other members. Genes: BKP45_13145 (A0A1S2M3M1)
